One subsystem of EMBL GEMs Desulfamplus magnetovallimortis, a genome-scale metabolic model of Desulfamplus magnetovallimortis: 84 reactions and 50 genes.
The model file names no subsystems; reactions are grouped by the subsystem or pathway that their identifiers have in BiGG, VMH, KEGG or MetaCyc, so a group may be only a fragment of its pathway.

reaction | equation | compartment | EC | gene rule | PMID
Adenylate kinase | AMP + ATP ⇌ 2 ADP | cytosol | 2.7.4.3 | WP_080797518.1 | -
Adentylate kinase (GTP) | AMP + GTP ⇌ ADP + GDP | cytosol | 2.7.4.4 | WP_080797518.1 | -
Adenylate cyclase | ATP → CAMP + Diphosphate | cytosol | 4.6.1.1 | WP_080803457.1 or WP_080804676.1 or WP_080806268.1 or WP_080809932.1 or (WP_080798929.1 and WP_080804676.1) | -
3',5'-cyclic-nucleotide phosphodiesterase | CAMP + H2O → AMP + H+ | cytosol | 3.1.4.53 | WP_080802738.1 | -
Ap4A synthetase | 2 ATP + H+ → P1,P4-Bis(5'-adenosyl) tetraphosphate + Diphosphate | cytosol | 2.7.7 | WP_080803800.1 | -
Ap4A hydrolase | P1,P4-Bis(5'-adenosyl) tetraphosphate + H2O → 2 ADP + 2 H+ | cytosol | 3.6.1.41 | - | -
ATP amine hydrolysis (spontaneous) | ATP + H+ + H2O → ITP + Ammonium | cytosol | 3.5.4.18 | none (spontaneous) | -
Adentylate kinase (ITP) | AMP + ITP ⇌ ADP + IDP | cytosol | - | WP_080797518.1 | -
Nucleoside-triphosphatase (ITP) | H2O + ITP → H+ + IDP + Phosphate | cytosol | 3.6.1.5 | WP_080808060.1 | -
Nucleoside triphosphate pyrophosphorylase (itp) | H2O + ITP → H+ + IMP + Diphosphate | cytosol | 3.6.1.8 | WP_080805888.1 | -
5'-nucleotidase (IMP) | H2O + IMP → Inosine + Phosphate | cytosol | 3.1.3.5 | WP_080804546.1 or WP_080808418.1 or WP_080809937.1 | -
Purine-nucleoside phosphorylase (Inosine) | Inosine + Phosphate ⇌ Hypoxanthine + Alpha-D-Ribose 1-phosphate | cytosol | 2.4.2.15 | WP_080798069.1 or WP_080808985.1 | -
Hypoxanthine phosphoribosyltransferase (Hypoxanthine) | Hypoxanthine + 5-Phospho-alpha-D-ribose 1-diphosphate → IMP + Diphosphate | cytosol | 2.4.2.8 | WP_080803914.1 | -
Purine-nucleoside phosphorylase (Deoxyinosine) | Deoxyinosine + Phosphate ⇌ 2-Deoxy-D-ribose 1-phosphate + Hypoxanthine | cytosol | 2.4.2.4 | WP_080798069.1 or WP_080808985.1 | -
Deoxyuridine phosphorylase | Deoxyuridine + Phosphate ⇌ 2-Deoxy-D-ribose 1-phosphate + Uracil | cytosol | 2.4.2.4 | WP_080798069.1 or WP_080808985.1 | -
Purine-nucleoside phosphorylase (Deoxyadenosine) | Deoxyadenosine + Phosphate ⇌ 2-Deoxy-D-ribose 1-phosphate + Adenine | cytosol | 2.4.2.1 | WP_080798069.1 or WP_080808985.1 | -
Purine-nucleoside phosphorylase (Deoxyguanosine) | Deoxyguanosine + Phosphate ⇌ 2-Deoxy-D-ribose 1-phosphate + Guanine | cytosol | 2.4.2.4 | WP_080798069.1 or WP_080808985.1 | -
Guanine phosphoribosyltransferase | Guanine + 5-Phospho-alpha-D-ribose 1-diphosphate → GMP + Diphosphate | cytosol | 2.4.2.8 | WP_080803914.1 | -
Guanylate kinase (GMP:ATP) | ATP + GMP ⇌ ADP + GDP | cytosol | 2.7.4.8 | WP_080807626.1 | -
5'-nucleotidase (GMP) | GMP + H2O → Guanosine + Phosphate | cytosol | 3.1.3.5 | WP_080802749.1 or WP_080804546.1 or WP_080809937.1 | -
Purine-nucleoside phosphorylase (Guanosine) | Guanosine + Phosphate ⇌ Guanine + Alpha-D-Ribose 1-phosphate | cytosol | 2.4.2.15 | WP_080798069.1 or WP_080808985.1 | -
Purine-nucleoside phosphorylase (Adenosine) | Adenosine + Phosphate ⇌ Adenine + Alpha-D-Ribose 1-phosphate | cytosol | 2.4.2.1 | WP_080798069.1 or WP_080808985.1 | -
Purine-nucleoside phosphorylase (Xanthosine) | Phosphate + Xanthosine ⇌ Alpha-D-Ribose 1-phosphate + Xanthine | cytosol | 2.4.2.1 | WP_080808985.1 | -
Xanthine phosphoribosyltransferase | 5-Phospho-alpha-D-ribose 1-diphosphate + Xanthine → Diphosphate + Xanthosine 5'-phosphate | cytosol | 2.4.2.8 | WP_080800563.1 | -
5'-nucleotidase (XMP) | H2O + Xanthosine 5'-phosphate → Phosphate + Xanthosine | cytosol | 3.1.3.5 | WP_080802749.1 or WP_080804546.1 or WP_080808418.1 or WP_080809937.1 | -
Uracil phosphoribosyltransferase | 5-Phospho-alpha-D-ribose 1-diphosphate + Uracil → Diphosphate + UMP | cytosol | 2.4.2.9 | WP_080806259.1 or WP_080808466.1 | -
5'-nucleotidase (UMP) | H2O + UMP → Phosphate + Uridine | cytosol | 3.1.3.5 | WP_080802749.1 or WP_080802769.1 or WP_080804546.1 or WP_080808418.1 or WP_080809937.1 | -
Uridine kinase  ATPUridine | ATP + Uridine → ADP + H+ + UMP | cytosol | 2.7.1.48 | - | -
UMP kinase | ATP + UMP ⇌ ADP + UDP | cytosol | 2.7.4.4 | WP_080797528.1 | -
Cytosine deaminase | Cytosine + H+ + H2O → Ammonium + Uracil | cytosol | 3.5.4.1 | WP_080804581.1 | -
Cytidylate kinase (CMP) | ATP + CMP ⇌ ADP + CDP | cytosol | 2.7.4.25 | WP_080799438.1 | -
Nucleoside-diphosphate kinase (ATP:CDP) | ATP + CDP ⇌ ADP + CTP | cytosol | 2.7.4.6 | WP_080797518.1 or WP_080803202.1 | -
Nucleoside-triphosphatase (CTP) | CTP + H2O → CDP + H+ + Phosphate | cytosol | 3.6.1.5 | WP_080808060.1 | -
Ribonucleoside-diphosphate reductase (CDP) | CDP + Reduced thioredoxin → DCDP + H2O + Oxidized thioredoxin | cytosol | 1.17.4.1 | WP_080805180.1 or WP_080809208.1 | -
Cytidylate kinase (dCMP) | ATP + DCMP ⇌ ADP + DCDP | cytosol | 2.7.4.25 | WP_080799438.1 | -
Nucleoside-diphosphate kinase (ATP:dCDP) | ATP + DCDP ⇌ ADP + DCTP | cytosol | 2.7.4.6 | WP_080797518.1 or WP_080803202.1 | -
Nucleoside triphosphate pyrophosphorylase (dctp) | DCTP + H2O → DCMP + H+ + Diphosphate | cytosol | 3.6.1.65 | WP_080805888.1 | -
5'-nucleotidase (dCMP) | DCMP + H2O → Deoxycytidine + Phosphate | cytosol | 3.1.3.89 | WP_080802749.1 or WP_080804546.1 or WP_080808418.1 | -
Nucleoside triphosphate pyrophosphorylase (ctp) | CTP + H2O → CMP + H+ + Diphosphate | cytosol | 3.6.1.8 | WP_080805888.1 | -
Ribonucleoside triphosphate reductase  CTP | CTP + Reduced thioredoxin → DCTP + H2O + Oxidized thioredoxin | cytosol | 1.17.4.2 | WP_080804656.1 | -
Diguanylate cyclase | 2 GTP → 2 Diphosphate + Cyclic diguanosine monophosphate | cytosol | - | WP_080798936.1 or WP_080798968.1 or WP_080800030.1 or WP_080800033.1 or WP_080800049.1 or WP_080800352.1 or WP_080801701.1 or WP_080801764.1 or WP_080802738.1 or WP_080804149.1 or WP_080804268.1 or WP_080804714.1 or WP_080805804.1 | -
GTP diphosphohydrolase | GTP + 2 H2O → GMP + 2 H+ + 2 Phosphate | cytosol | 3.6.1.5 | WP_080804621.1 | -
GTP amine hydrolysis (spontaneous) | GTP + H+ + H2O → Ammonium + XTP | cytosol | - | none (spontaneous) | -
Nucleoside triphosphate pyrophosphorylase (xtp) | H2O + XTP → H+ + Diphosphate + Xanthosine 5'-phosphate | cytosol | 3.6.1.66 | WP_080804122.1 | -
Linear diguanylate phosphodiesterase | H2O + 5-Phosphoguanylyl(3->5)guanosine → 2 GMP + H+ | cytosol | - | - | -
Nucleoside-diphosphate kinase (ATP:GDP) | ATP + GDP ⇌ ADP + GTP | cytosol | 2.7.4.6 | WP_080797518.1 or WP_080803202.1 | -
Nucleoside-diphosphate kinase (ATP:UDP) | ATP + UDP ⇌ ADP + UTP | cytosol | 2.7.4.6 | WP_080797518.1 or WP_080803202.1 | -
Nucleoside triphosphate pyrophosphorylase (utp) | H2O + UTP → H+ + Diphosphate + UMP | cytosol | 3.6.1.8 | WP_080805888.1 | -
Ribonucleoside triphosphate reductase  UTP | Reduced thioredoxin + UTP → DUTP + H2O + Oxidized thioredoxin | cytosol | 1.17.4.2 | WP_080804656.1 | -
DUTP diphosphatase | DUTP + H2O → DUMP + H+ + Diphosphate | cytosol | 3.6.1.23 | - | -
5'-nucleotidase (dUMP) | DUMP + H2O → Deoxyuridine + Phosphate | cytosol | 3.1.3.89 | WP_080802749.1 or WP_080802769.1 or WP_080804546.1 or WP_080808418.1 | -
Thymidylate synthase | DUMP + 5,10-Methylenetetrahydrofolate → 7,8-Dihydrofolate + DTMP | cytosol | 2.1.1.45 | WP_080803180.1 or WP_080807084.1 | -
DTMP kinase | ATP + DTMP ⇌ ADP + DTDP | cytosol | 2.7.4.9 | WP_080803633.1 | -
Nucleoside-diphosphate kinase (ATP:dTDP) | ATP + DTDP ⇌ ADP + DTTP | cytosol | 2.7.4.6 | WP_080797518.1 or WP_080803202.1 | -
Nucleoside triphosphate pyrophosphorylase (dttp) | DTTP + H2O → DTMP + H+ + Diphosphate | cytosol | 3.6.1.19 | WP_080805888.1 | -
5'-nucleotidase (dTMP) | DTMP + H2O → Phosphate + Thymidine | cytosol | 3.1.3.89 | WP_080802749.1 or WP_080802769.1 or WP_080804546.1 or WP_080808418.1 | -
Thymidine kinase (ATP:thymidine) | ATP + Thymidine → ADP + DTMP + H+ | cytosol | 2.7.1.21 | - | -
Nucleoside-diphosphate kinase (ATP:dUDP) | ATP + DUDP ⇌ ADP + DUTP | cytosol | 2.7.4.6 | WP_080797518.1 or WP_080803202.1 | -
Nicotinate-nucleotide adenylyltransferase | ATP + H+ + Nicotinate D-ribonucleotide ⇌ Deamino-NAD+ + Diphosphate | cytosol | 2.7.7.18 | WP_080805742.1 | -
5'-nucleotidase (CMP) | CMP + H2O → Cytidine + Phosphate | cytosol | 3.1.3.91 | WP_080802749.1 or WP_080804546.1 or WP_080808418.1 or WP_080809937.1 | -
Cytidine deaminase | Cytidine + H+ + H2O → Ammonium + Uridine | cytosol | 3.5.4.5 | - | -
5'-nucleotidase (AMP) | AMP + H2O → Adenosine + Phosphate | cytosol | 3.1.3.5 | WP_080802749.1 or WP_080804546.1 or WP_080808418.1 or WP_080809937.1 | -
Adenosine deaminase | Adenosine + H+ + H2O → Inosine + Ammonium | cytosol | 3.5.4.4 | WP_080804753.1 | -
Adenosine kinase | Adenosine + ATP → ADP + AMP + H+ | cytosol | 2.7.1.74 | WP_080797518.1 | -
Nucleoside-triphosphatase (GTP) | GTP + H2O → GDP + H+ + Phosphate | cytosol | 3.6.5.6 | WP_080808060.1 | -
Nucleoside triphosphate pyrophosphorylase (gtp) | GTP + H2O → GMP + H+ + Diphosphate | cytosol | 3.6.1.8 | WP_080799328.1 or WP_080805888.1 | -
Nucleoside triphosphate pyrophosphorylase (atp) | ATP + H2O → AMP + H+ + Diphosphate | cytosol | 3.6.1.8 | WP_080805888.1 | -
Ribonucleoside-diphosphate reductase (ADP) | ADP + Reduced thioredoxin → DADP + H2O + Oxidized thioredoxin | cytosol | 1.17.4.1 | WP_080805180.1 or WP_080809208.1 | -
Deoxyadenylate kinase | ATP + DAMP ⇌ ADP + DADP | cytosol | 2.7.4.3 | WP_080797518.1 or WP_080800003.1 | -
Nucleoside-diphosphate kinase (ATP:dADP) | ATP + DADP ⇌ ADP + DATP | cytosol | 2.7.4.6 | WP_080797518.1 or WP_080803202.1 | -
DATP amine hydrolysis (spontaneous) | DATP + H+ + H2O → DITP + Ammonium | cytosol | - | none (spontaneous) | -
Nucleoside triphosphate pyrophosphorylase (ditp) | DITP + H2O → DIMP + H+ + Diphosphate | cytosol | 3.6.1.66 | WP_080804122.1 or WP_080805888.1 | -
5'-nucleotidase (dIMP) | DIMP + H2O → Deoxyinosine + Phosphate | cytosol | - | - | -
Nucleoside triphosphate pyrophosphorylase (datp) | DATP + H2O → DAMP + H+ + Diphosphate | cytosol | 3.6.1.19 | WP_080805888.1 | -
5'-nucleotidase (dAMP) | DAMP + H2O → Deoxyadenosine + Phosphate | cytosol | 3.1.3.89 | WP_080802749.1 or WP_080804546.1 or WP_080808418.1 | -
Deoxyadenosine deaminase | Deoxyadenosine + H+ + H2O → Deoxyinosine + Ammonium | cytosol | 3.5.4.4 | WP_080804753.1 | -
Ribonucleoside-diphosphate reductase (GDP) | GDP + Reduced thioredoxin → DGDP + H2O + Oxidized thioredoxin | cytosol | 1.17.4.1 | WP_080805180.1 or WP_080809208.1 | -
Deoxyguanylate kinase (dGMP:ATP) | ATP + DGMP ⇌ ADP + DGDP | cytosol | 2.7.4.8 | WP_080807626.1 | -
Nucleoside-diphosphate kinase (ATP:dGDP) | ATP + DGDP ⇌ ADP + DGTP | cytosol | 2.7.4.6 | WP_080797518.1 or WP_080803202.1 | -
Nucleoside triphosphate pyrophosphorylase (dgtp) | DGTP + H2O → DGMP + H+ + Diphosphate | cytosol | 3.6.1.19 | WP_080799328.1 or WP_080805888.1 | -
5'-nucleotidase (dGMP) | DGMP + H2O → Deoxyguanosine + Phosphate | cytosol | 3.1.3.89 | WP_080802749.1 or WP_080804546.1 or WP_080808418.1 | -
Ribonucleoside-diphosphate reductase (UDP) | Reduced thioredoxin + UDP → DUDP + H2O + Oxidized thioredoxin | cytosol | 1.17.4.1 | WP_080805180.1 or WP_080809208.1 | -
Ribonucleoside triphosphate reductase  ATP | ATP + Reduced thioredoxin → DATP + H2O + Oxidized thioredoxin | cytosol | 1.17.4.2 | WP_080804656.1 | -
Ribonucleoside triphosphate reductase  GTP | GTP + Reduced thioredoxin → DGTP + H2O + Oxidized thioredoxin | cytosol | 1.17.4.2 | WP_080804656.1 | -

Subsystem: Nucleotide Salvage Pathway